698961.3 (emmamglass/Gardnerella_Pangenome): Propanoate metabolism
Organism: Gardnerella bretellae
4 reactions and 4 genes.
The model file names no subsystems; reactions are grouped by the subsystem or pathway that their identifiers have in BiGG, VMH, KEGG or MetaCyc, so a group may be only a fragment of its pathway.
Identifiers like gva:HMPREF0424_0623 are KEGG genes, often of other species, which seem to stand in for this genome's matching genes.

reaction | equation | compartment | EC | gene rule | PMID
ATP:propanoate phosphotransferase | Propionate + ATP <-> Propionyl phosphate + ADP | cytosol | 2.7.2.1, 2.7.2.15 | gva:HMPREF0424_0623 | -
PTAALT-RXN | Phosphate + Propionyl-CoA <-> CoA + Propionyl phosphate | cytosol | 2.3.1.-, 2.3.1.222, 2.3.1.8 | gva:HMPREF0424_0624 | -
2-Hydroxybutyrate:NAD+ oxidoreductase | 2-Hydroxybutyrate + NAD <-> NADH + H+ + 2-Oxobutyrate | cytosol | 1.1.1.27 | gva:HMPREF0424_0663 | -
2-Oxobutanoate formate lyase | CoA + 2-Oxobutyrate <-> Formate + Propionyl-CoA | cytosol | 2.3.1.-, 2.3.1.54 | gvg:HMPREF0421_20633 | -

Genes: gva:HMPREF0424_0623, gva:HMPREF0424_0663, gva:HMPREF0424_0624, gvg:HMPREF0421_20633